# Quorum sensing - Nicoliella spurrieriana
KEGG pathway lbe02024
Organism: Nicoliella spurrieriana (Prokaryotes > Bacteria > Bacilli > Nicoliella)
The steps and any description are KEGG's general ones. This genome's genes are matched to them by orthology.
Class: Cellular Processes > Cellular community - prokaryotes

Interactions and regulation (reference wiring, genes placed by orthology):
* Key: -> activation, -| inhibition, => induced expression, =| repressed expression, --- binding, -+- dissociation, ..> indirect effect, -/- lost interaction, ... state change.
* Oxygen -> MOO44_01170 [ciaH]
* MOO44_01170 [ciaH] -> MOO44_01175 [ciaR] (phosphorylation)
* MOO44_03850 [luxS] is linked to R-THMF (relation type not given)

Genes:
* MOO44_03850: S-ribosylhomocysteine lyase [K07173; EC 4.4.1.21]
* MOO44_01435: aminodeoxychorismate/anthranilate synthase component II [K01658; EC 4.1.3.27]
* MOO44_08470: DMT family transporter [K09936]
* MOO44_01170: HAMP domain-containing histidine kinase [K14982; EC 2.7.13.3]
* MOO44_01175: response regulator transcription factor [K14983]
* MOO44_03680: peptide ABC transporter substrate-binding protein [K15580]
* MOO44_05130: peptide ABC transporter substrate-binding protein [K15580]
* MOO44_05135: peptide ABC transporter substrate-binding protein [K15580]
* MOO44_06040: peptide ABC transporter substrate-binding protein [K15580]
* MOO44_00390: peptide ABC transporter substrate-binding protein [K15580]
* MOO44_00695: peptide ABC transporter substrate-binding protein [K15580]
* MOO44_05140: ABC transporter permease [K15581]
* MOO44_05145: ABC transporter permease [K15582]
* MOO44_05150: ABC transporter ATP-binding protein [K15583]
* MOO44_05155: ATP-binding cassette domain-containing protein [K10823]
* yidC (MOO44_03510): membrane protein insertase YidC [K03217]
* yidC (MOO44_07350): membrane protein insertase YidC [K03217]
* secE (MOO44_02250): preprotein translocase subunit SecE [K03073]
* secG (MOO44_01955): preprotein translocase subunit SecG [K03075]
* secY (MOO44_05465): preprotein translocase subunit SecY [K03076]
* yajC (MOO44_07960): preprotein translocase subunit YajC [K03210]
* secA (MOO44_02075): preprotein translocase subunit SecA [K03070; EC 7.4.2.8]
* ftsY (MOO44_07015): signal recognition particle-docking protein FtsY [K03110]
* ffh (MOO44_07005): signal recognition particle protein [K03106; EC 3.6.5.4]
